A KEGG organism pathway
Organism: Aquitalea sp. USM4 (Prokaryotes > Bacteria > Betaproteobacteria > Aquitalea)
Genes are placed on KEGG's reference pathway by orthology. The organism may not use every step.

## Genes
  DKK66_08425: 5-formyltetrahydrofolate cyclo-ligase [K01934; EC 6.3.3.2]
  DKK66_03165: diacylglycerol kinase [K00287; EC 1.5.1.3]
  glyA (DKK66_02700): serine hydroxymethyltransferase [K00600; EC 2.1.2.1]
  DKK66_03170: thymidylate synthase [K00560; EC 2.1.1.45]
  DKK66_15555: homocysteine S-methyltransferase [K00547; EC 2.1.1.10]
  DKK66_08115: methionine synthase [K00548; EC 2.1.1.13]

Name of this pathway: Folate transport and metabolism - Aquitalea sp. USM4
KEGG pathway aqs04981
Class: Organismal Systems > Digestive system
